L-histidine degradation into L-glutamate in Bambusicola thoracicus

Class: Amino-acid degradation. Proteins placed by automatic annotation (unreviewed entries).

Sub-pathway: N-formimidoyl-L-glutamate from L-histidine
Step 1 of 3: histidine ammonia-lyase (EC 4.3.1.3). Genes: CIB84_001276 (A0A2P4TF96)
  L-histidine = trans-urocanate + NH4(+) [RHEA:21232]
Step 3 of 3: imidazolonepropionase (EC 3.5.2.7). Genes: CIB84_001275 (A0A2P4TF23)
  4-imidazolone-5-propanoate + H2O = N-formimidoyl-L-glutamate [RHEA:23660]

Not placed at a step:
Other members. Genes: CIB84_006494 (A0A2P4T065)
